L-lysine degradation via saccharopine pathway in Escherichia coli APEC O1

Class: Amino-acid degradation. Proteins placed by automatic annotation (unreviewed entries).

Sub-pathway: glutaryl-CoA from L-lysine
Step 6 of 6: dihydrolipoyllysine-residue succinyltransferase (EC 2.3.1.61). Genes: sucB (APECO1_1352, A0A0H2YWQ9), APECO1_2409 (A0A0H2Z5J9)
  N(6)-[(R)-dihydrolipoyl]-L-lysyl-[protein] + succinyl-CoA = N(6)-[(R)-S(8)-succinyldihydrolipoyl]-L-lysyl-[protein] + CoA [RHEA:15213]
